Pathway: Purine metabolism - Dreissena polymorpha (zebra mussel)
KEGG pathway dpol00230
Organism: Dreissena polymorpha (zebra mussel) (Eukaryotes > Animals > other Protostomes > Mollusks)
Derived from the reference map by orthology, which does not show that the pathway is active here.
Class: Metabolism > Nucleotide metabolism

[De novo purine biosynthesis, PRPP + glutamine => IMP (module M00048, complete in this genome)]
(1) 5-Phospho-alpha-D-ribose 1-diphosphate + L-Glutamine => 5-Phosphoribosylamine. 5-Phosphoribosylamine + Diphosphate + L-Glutamate <=> L-Glutamine + 5-Phospho-alpha-D-ribose 1-diphosphate + H2O (R01072, EC 2.4.2.14). Catalysed by amidophosphoribosyltransferase: 127878001.
(2) 5-Phosphoribosylamine => 5'-Phosphoribosylglycinamide. ATP + 5-Phosphoribosylamine + Glycine <=> ADP + Orthophosphate + 5'-Phosphoribosylglycinamide (R04144, EC 6.3.4.13). Catalysed by phosphoribosylamine--glycine ligase / phosphoribosylglycinamide formyltransferase / phosphoribosylformylglycinamidine cyclo-ligase: 127880970.
(3) 5'-Phosphoribosylglycinamide => 5'-Phosphoribosyl-N-formylglycinamide. 10-Formyltetrahydrofolate + 5'-Phosphoribosylglycinamide <=> Tetrahydrofolate + 5'-Phosphoribosyl-N-formylglycinamide (R04325, EC 2.1.2.2). Catalysed by phosphoribosylamine--glycine ligase / phosphoribosylglycinamide formyltransferase / phosphoribosylformylglycinamidine cyclo-ligase: 127880970.
(4) 5'-Phosphoribosyl-N-formylglycinamide => 2-(Formamido)-N1-(5'-phosphoribosyl)acetamidine. ATP + 5'-Phosphoribosyl-N-formylglycinamide + L-Glutamine + H2O <=> ADP + Orthophosphate + 2-(Formamido)-N1-(5'-phosphoribosyl)acetamidine + L-Glutamate (R04463, EC 6.3.5.3). Catalysed by phosphoribosylformylglycinamidine synthase: 127875983.
(5) 2-(Formamido)-N1-(5'-phosphoribosyl)acetamidine => Aminoimidazole ribotide. ATP + 2-(Formamido)-N1-(5'-phosphoribosyl)acetamidine <=> ADP + Orthophosphate + Aminoimidazole ribotide (R04208, EC 6.3.3.1). Catalysed by phosphoribosylamine--glycine ligase / phosphoribosylglycinamide formyltransferase / phosphoribosylformylglycinamidine cyclo-ligase: 127880970.
(6) Aminoimidazole ribotide => 5-Carboxyamino-1-(5-phospho-D-ribosyl)imidazole. Reaction R07404. No gene is listed for this step.
(7) 5-Carboxyamino-1-(5-phospho-D-ribosyl)imidazole <=> 1-(5-Phospho-D-ribosyl)-5-amino-4-imidazolecarboxylate. Reaction R07405. No gene is listed for this step.
Alternative to steps 6-7: Aminoimidazole ribotide <=> 1-(5-Phospho-D-ribosyl)-5-amino-4-imidazolecarboxylate. 1-(5-Phospho-D-ribosyl)-5-amino-4-imidazolecarboxylate <=> Aminoimidazole ribotide + CO2 (R04209, EC 4.1.1.21). Catalysed by phosphoribosylaminoimidazole carboxylase / phosphoribosylaminoimidazole-succinocarboxamide synthase: 127878162.
(8) 1-(5-Phospho-D-ribosyl)-5-amino-4-imidazolecarboxylate <=> 1-(5'-Phosphoribosyl)-5-amino-4-(N-succinocarboxamide)-imidazole. ATP + 1-(5-Phospho-D-ribosyl)-5-amino-4-imidazolecarboxylate + L-Aspartate <=> ADP + Orthophosphate + 1-(5'-Phosphoribosyl)-5-amino-4-(N-succinocarboxamide)-imidazole (R04591, EC 6.3.2.6). Catalysed by phosphoribosylaminoimidazole carboxylase / phosphoribosylaminoimidazole-succinocarboxamide synthase: 127878162.
(9) 1-(5'-Phosphoribosyl)-5-amino-4-(N-succinocarboxamide)-imidazole <=> 1-(5'-Phosphoribosyl)-5-amino-4-imidazolecarboxamide. 1-(5'-Phosphoribosyl)-5-amino-4-(N-succinocarboxamide)-imidazole <=> Fumarate + 1-(5'-Phosphoribosyl)-5-amino-4-imidazolecarboxamide (R04559, EC 4.3.2.2). Catalysed by adenylosuccinate lyase: 127866402.
(10) 1-(5'-Phosphoribosyl)-5-amino-4-imidazolecarboxamide => 1-(5'-Phosphoribosyl)-5-formamido-4-imidazolecarboxamide. 10-Formyltetrahydrofolate + 1-(5'-Phosphoribosyl)-5-amino-4-imidazolecarboxamide <=> Tetrahydrofolate + 1-(5'-Phosphoribosyl)-5-formamido-4-imidazolecarboxamide (R04560, EC 2.1.2.3). Catalysed by phosphoribosylaminoimidazolecarboxamide formyltransferase / IMP cyclohydrolase: 127859380, 127860913.
(11) 1-(5'-Phosphoribosyl)-5-formamido-4-imidazolecarboxamide <=> IMP. IMP + H2O <=> 1-(5'-Phosphoribosyl)-5-formamido-4-imidazolecarboxamide (R01127, EC 3.5.4.10). Catalysed by phosphoribosylaminoimidazolecarboxamide formyltransferase / IMP cyclohydrolase: 127859380, 127860913.

[Adenine ribonucleotide degradation, AMP => Urate (module M00958, complete in this genome)]
(1) AMP => IMP. AMP + H2O <=> IMP + Ammonia (R00181, EC 3.5.4.6). Catalysed by AMP deaminase: 127860348.
(2) IMP => Inosine. IMP + H2O <=> Inosine + Orthophosphate (R01126, EC 3.1.3.5). Catalysed by 5'-nucleotidase: 127843595, 127848211, 127868164, 127840975; 5'-nucleotidase: 127850985, 127851399, 127851715.
(3) From the substrate of step 1: AMP => Adenosine. AMP + H2O <=> Adenosine + Orthophosphate (R00183, EC 3.1.3.5). Catalysed by 5'-nucleotidase: 127843595, 127848211, 127868164, 127840975; 5'-nucleotidase: 127850985, 127851399, 127851715.
(4) Adenosine => Inosine. Adenosine + H2O <=> Inosine + Ammonia (R01560, EC 3.5.4.4). Catalysed by adenosine deaminase: 127851066; adenosine deaminase CECR1: 127851670.
(5) Inosine <=> Hypoxanthine. Inosine + Orthophosphate <=> Hypoxanthine + alpha-D-Ribose 1-phosphate (R01863, EC 2.4.2.1). Catalysed by purine-nucleoside phosphorylase: 127882011.
(6) Hypoxanthine => Xanthine. Hypoxanthine + NAD+ + H2O <=> Xanthine + NADH + H+ (R01768, EC 1.17.1.4). Catalysed by xanthine dehydrogenase/oxidase: 127865162, 127852722, 127852926, 127871794, 127877386. Alternatively: Hypoxanthine + Oxygen + H2O <=> Xanthine + Hydrogen peroxide (R01769, EC 1.17.3.2). Catalysed by xanthine dehydrogenase/oxidase: 127865162, 127852722, 127852926, 127871794, 127877386.
(7) Xanthine => Urate. Xanthine + NAD+ + H2O <=> Urate + NADH + H+ (R02103, EC 1.17.1.4). Catalysed by xanthine dehydrogenase/oxidase: 127865162, 127852722, 127852926, 127871794, 127877386. Alternatively: Xanthine + H2O + Oxygen <=> Urate + Hydrogen peroxide (R02107, EC 1.17.3.2). Catalysed by xanthine dehydrogenase/oxidase: 127865162, 127852722, 127852926, 127871794, 127877386.

[Adenine ribonucleotide biosynthesis, IMP => ADP,ATP (module M00049, complete in this genome)]
(1) IMP => N6-(1,2-Dicarboxyethyl)-AMP. GTP + IMP + L-Aspartate <=> GDP + Orthophosphate + N6-(1,2-Dicarboxyethyl)-AMP (R01135, EC 6.3.4.4). Catalysed by adenylosuccinate synthase: 127871713, 127872640.
(2) N6-(1,2-Dicarboxyethyl)-AMP => AMP. N6-(1,2-Dicarboxyethyl)-AMP <=> Fumarate + AMP (R01083, EC 4.3.2.2). Catalysed by adenylosuccinate lyase: 127866402.
(3) AMP <=> ADP. ATP + AMP <=> 2 ADP (R00127, EC 2.7.4.3). Catalysed by adenylate kinase: 127864820, 127864822, 127871830, 127842742; adenylate kinase: 127879301; adenylate/nucleoside-diphosphate kinase: 127851448. Alternatively: Nucleoside triphosphate + AMP <=> NDP + ADP (R00333, EC 2.7.4.10). Catalysed by nucleoside-triphosphate--adenylate kinase: 127861499.
(4) ADP <=> ATP. ATP + NDP <=> ADP + Nucleoside triphosphate (R00331, EC 2.7.4.6). Catalysed by nucleoside-diphosphate kinase: 127872330, 127833368, 127876784, 127876898; adenylate/nucleoside-diphosphate kinase: 127851448.

[Guanine ribonucleotide biosynthesis, IMP => GDP,GTP (module M00050, complete in this genome)]
(1) IMP => Xanthosine 5'-phosphate. IMP + NAD+ + H2O <=> Xanthosine 5'-phosphate + NADH + H+ (R01130, EC 1.1.1.205). Catalysed by IMP dehydrogenase: 127881774.
(2) Xanthosine 5'-phosphate => GMP. ATP + Xanthosine 5'-phosphate + Ammonia <=> AMP + Diphosphate + GMP (R01230, EC 6.3.5.2). Catalysed by GMP synthase (glutamine-hydrolysing): 127881833. Alternatively: ATP + Xanthosine 5'-phosphate + L-Glutamine + H2O <=> AMP + Diphosphate + GMP + L-Glutamate (R01231, EC 6.3.5.2). Catalysed by GMP synthase (glutamine-hydrolysing): 127881833.
(3) GMP <=> GDP. ATP + GMP <=> ADP + GDP (R00332, EC 2.7.4.8). Catalysed by guanylate kinase: 127847589.
(4) GDP <=> GTP. ATP + GDP <=> ADP + GTP (R00330, EC 2.7.4.6). Catalysed by nucleoside-diphosphate kinase: 127872330, 127833368, 127876784, 127876898; adenylate/nucleoside-diphosphate kinase: 127851448.

[Guanine ribonucleotide degradation, GMP => Urate (module M00959, complete in this genome)]
(1) GMP => Guanosine. GMP + H2O <=> Guanosine + Orthophosphate (R01227, EC 3.1.3.5). Catalysed by 5'-nucleotidase: 127843595, 127848211, 127868164, 127840975; 5'-nucleotidase: 127850985, 127851399, 127851715.
(2) Guanosine <=> Guanine. Guanosine + Orthophosphate <=> Guanine + alpha-D-Ribose 1-phosphate (R02147, EC 2.4.2.1). Catalysed by purine-nucleoside phosphorylase: 127882011.
(3) Guanine => Xanthine. Guanine + H2O <=> Xanthine + Ammonia (R01676, EC 3.5.4.3). Catalysed by guanine deaminase: 127833696.
(4) Xanthine => Urate. Reaction R02103 (127865162, 127852722, 127852926, 127871794, 127877386), as in step 7 of module M00958. Alternatively: Reaction R02107 (127865162, 127852722, 127852926, 127871794, 127877386), as in step 7 of module M00958.

[Deoxyribonucleotide biosynthesis, ADP/GDP/CDP/UDP => dATP/dGTP/dCTP/dUTP (module M00053, complete in this genome)]
(1) ADP => dADP. dADP + Thioredoxin disulfide + H2O <=> Thioredoxin + ADP (R02017, EC 1.17.4.1). Catalysed by ribonucleoside-diphosphate reductase subunit M1: 127879234; ribonucleoside-diphosphate reductase subunit M2: 127861616.
(2) dADP <=> dATP. ATP + dADP <=> ADP + dATP (R01137, EC 2.7.4.6). Catalysed by nucleoside-diphosphate kinase: 127872330, 127833368, 127876784, 127876898; adenylate/nucleoside-diphosphate kinase: 127851448.
(3) New starting compound: GDP => dGDP. dGDP + Thioredoxin disulfide + H2O <=> GDP + Thioredoxin (R02019, EC 1.17.4.1). Catalysed by ribonucleoside-diphosphate reductase subunit M1: 127879234; ribonucleoside-diphosphate reductase subunit M2: 127861616.
(4) dGDP <=> dGTP. ATP + dGDP <=> ADP + dGTP (R01857, EC 2.7.4.6). Catalysed by nucleoside-diphosphate kinase: 127872330, 127833368, 127876784, 127876898; adenylate/nucleoside-diphosphate kinase: 127851448.
(5) New starting compound: CDP => dCDP. dCDP + Thioredoxin disulfide + H2O <=> Thioredoxin + CDP (R02024, EC 1.17.4.1). Catalysed by ribonucleoside-diphosphate reductase subunit M1: 127879234; ribonucleoside-diphosphate reductase subunit M2: 127861616.
(6) dCDP => dCTP. ATP + dCDP <=> ADP + dCTP (R02326, EC 2.7.4.6). Catalysed by nucleoside-diphosphate kinase: 127872330, 127833368, 127876784, 127876898; adenylate/nucleoside-diphosphate kinase: 127851448.
(7) New starting compound: UDP => dUDP. dUDP + Thioredoxin disulfide + H2O <=> Thioredoxin + UDP (R02018, EC 1.17.4.1). Catalysed by ribonucleoside-diphosphate reductase subunit M1: 127879234; ribonucleoside-diphosphate reductase subunit M2: 127861616.
(8) dUDP => dUTP. ATP + dUDP <=> ADP + dUTP (R02331, EC 2.7.4.6). Catalysed by nucleoside-diphosphate kinase: 127872330, 127833368, 127876784, 127876898; adenylate/nucleoside-diphosphate kinase: 127851448.

[Purine degradation, xanthine => urea (module M00546, partly present)]
(1) Xanthine => Urate. Reaction R02103 (127865162, 127852722, 127852926, 127871794, 127877386), as in step 7 of module M00958. Alternatively: Reaction R02107 (127865162, 127852722, 127852926, 127871794, 127877386), as in step 7 of module M00958.
(2) Urate => 5-Hydroxyisourate. Urate + Oxygen + H2O <=> 5-Hydroxyisourate + Hydrogen peroxide (R02106, EC 1.7.3.3). Catalysed by urate oxidase: 127837492.
(3) 5-Hydroxyisourate => 5-Hydroxy-2-oxo-4-ureido-2,5-dihydro-1H-imidazole-5-carboxylate. 5-Hydroxyisourate + H2O <=> 5-Hydroxy-2-oxo-4-ureido-2,5-dihydro-1H-imidazole-5-carboxylate (R06601, EC 3.5.2.17). Catalysed by 5-hydroxyisourate hydrolase: 127834924, 127879914.
(4) 5-Hydroxy-2-oxo-4-ureido-2,5-dihydro-1H-imidazole-5-carboxylate => (S)-Allantoin. 5-Hydroxy-2-oxo-4-ureido-2,5-dihydro-1H-imidazole-5-carboxylate <=> (S)-Allantoin + CO2 (R06604, EC 4.1.1.97). Catalysed by 2-oxo-4-hydroxy-4-carboxy-5-ureidoimidazoline decarboxylase: 127831719, 127832105.
(5) (S)-Allantoin <=> Allantoate. Reaction R02425. No gene is listed for this step.
(6) Allantoate <=> Urea. Allantoate + H2O <=> (S)-Ureidoglycolate + Urea (R02422, EC 3.5.3.4). Catalysed by allantoicase: 127860945.

[Further reactions]
D-Ribose 5-phosphate => 5-Phospho-alpha-D-ribose 1-diphosphate. ATP + D-Ribose 5-phosphate <=> AMP + 5-Phospho-alpha-D-ribose 1-diphosphate (R01049, EC 2.7.6.1). Catalysed by ribose-phosphate pyrophosphokinase: 127878892.
1-(5'-Phosphoribosyl)-5-amino-4-imidazolecarboxamide <=> 5-Amino-4-imidazolecarboxyamide. 1-(5'-Phosphoribosyl)-5-amino-4-imidazolecarboxamide + Diphosphate <=> 5-Amino-4-imidazolecarboxyamide + 5-Phospho-alpha-D-ribose 1-diphosphate (R04378, EC 2.4.2.7). Catalysed by adenine phosphoribosyltransferase: 127844340.
Hypoxanthine => IMP. IMP + Diphosphate <=> Hypoxanthine + 5-Phospho-alpha-D-ribose 1-diphosphate (R01132, EC 2.4.2.8). Catalysed by hypoxanthine phosphoribosyltransferase: 127855547.
Adenine <=> Deoxyadenosine. Deoxyadenosine + Orthophosphate <=> Adenine + 2-Deoxy-D-ribose 1-phosphate (R02557, EC 2.4.2.1). Catalysed by purine-nucleoside phosphorylase: 127882011.
Deoxyadenosine => dAMP. ATP + Deoxyadenosine <=> ADP + dAMP (R02089, EC 2.7.1.145). Catalysed by deoxynucleoside kinase: 127865105.
dAMP <=> dADP. ATP + dAMP <=> ADP + dADP (R01547, EC 2.7.4.3). Catalysed by adenylate kinase: 127864820, 127864822, 127871830, 127842742; adenylate kinase: 127879301; adenylate/nucleoside-diphosphate kinase: 127851448.
dAMP <=> Deoxyadenosine. dAMP + H2O <=> Deoxyadenosine + Orthophosphate (R02088, EC 3.1.3.5, 3.1.3.89). Catalysed by 5'-nucleotidase: 127843595, 127848211, 127868164, 127840975; 5'-deoxynucleotidase: 127864535; 5'-nucleotidase: 127850985, 127851399, 127851715.
Deoxyadenosine => Deoxyinosine. Deoxyadenosine + H2O <=> Deoxyinosine + Ammonia (R02556, EC 3.5.4.4). Catalysed by adenosine deaminase: 127851066; adenosine deaminase CECR1: 127851670.
Deoxyinosine <=> Hypoxanthine. Deoxyinosine + Orthophosphate <=> Hypoxanthine + 2-Deoxy-D-ribose 1-phosphate (R02748, EC 2.4.2.1). Catalysed by purine-nucleoside phosphorylase: 127882011.
Adenine => 8-Hydroxyadenine. Adenine + NAD+ + H2O <=> 8-Hydroxyadenine + NADH + H+ (R12987, EC 1.17.1.4). Catalysed by xanthine dehydrogenase/oxidase: 127865162, 127852722, 127852926, 127871794, 127877386.
8-Hydroxyadenine => 2,8-Dihydroxyadenine. 8-Hydroxyadenine + NAD+ + H2O <=> 2,8-Dihydroxyadenine + NADH + H+ (R12988, EC 1.17.1.4). Catalysed by xanthine dehydrogenase/oxidase: 127865162, 127852722, 127852926, 127871794, 127877386.
8-Hydroxyadenine => 2,8-Dihydroxyadenine. 8-Hydroxyadenine + H2O + Oxygen <=> 2,8-Dihydroxyadenine + Hydrogen peroxide (R12990, EC 1.17.3.2). Catalysed by xanthine dehydrogenase/oxidase: 127865162, 127852722, 127852926, 127871794, 127877386.
Adenine => 8-Hydroxyadenine. Adenine + H2O + Oxygen <=> 8-Hydroxyadenine + Hydrogen peroxide (R12989, EC 1.17.3.2). Catalysed by xanthine dehydrogenase/oxidase: 127865162, 127852722, 127852926, 127871794, 127877386.
AMP <=> Adenine. AMP + Diphosphate <=> Adenine + 5-Phospho-alpha-D-ribose 1-diphosphate (R00190, EC 2.4.2.7). Catalysed by adenine phosphoribosyltransferase: 127844340.
Adenosine <=> AMP. ATP + Adenosine <=> ADP + AMP (R00185, EC 2.7.1.20). Catalysed by adenosine kinase: 127878163.
Adenosine <=> Adenine. Adenosine + Orthophosphate <=> Adenine + alpha-D-Ribose 1-phosphate (R01561, EC 2.4.2.1). Catalysed by purine-nucleoside phosphorylase: 127882011.
Xanthine => Xanthosine 5'-phosphate. Xanthosine 5'-phosphate + Diphosphate <=> Xanthine + 5-Phospho-alpha-D-ribose 1-diphosphate (R02142, EC 2.4.2.8). Catalysed by hypoxanthine phosphoribosyltransferase: 127855547.
Xanthosine 5'-phosphate => Xanthosine. Xanthosine 5'-phosphate + H2O <=> Xanthosine + Orthophosphate (R02719, EC 3.1.3.5). Catalysed by 5'-nucleotidase: 127843595, 127848211, 127868164, 127840975; 5'-nucleotidase: 127850985, 127851399, 127851715.
Xanthosine <=> Xanthine. Xanthosine + Orthophosphate <=> Xanthine + alpha-D-Ribose 1-phosphate (R02297, EC 2.4.2.1). Catalysed by purine-nucleoside phosphorylase: 127882011.
ADP => AMP. ADP + H2O <=> AMP + Orthophosphate (R00122, EC 3.6.1.5). Catalysed by apyrase: 127842415.
P1,P4-Bis(5'-adenosyl)tetraphosphate => ATP. P1,P4-Bis(5'-adenosyl)tetraphosphate + H2O <=> ATP + AMP (R00184, EC 3.6.1.17). Catalysed by bis(5'-nucleosidyl)-tetraphosphatase: 127877637.
ATP => ADP. ATP + H2O <=> ADP + Orthophosphate (R00086, EC 3.6.1.15, 3.6.1.5). Catalysed by apyrase: 127842415; nucleoside-triphosphatase: 127871860.
ATP => 3',5'-Cyclic AMP. ATP <=> 3',5'-Cyclic AMP + Diphosphate (R00089, EC 4.6.1.1). Catalysed by adenylate cyclase 1: 127855248; adenylate cyclase 2: 127845643; adenylate cyclase 6: 127854424; adenylate cyclase 9: 127879231; adenylate cyclase 10: 127856920.
3',5'-Cyclic AMP => AMP. 3',5'-Cyclic AMP + H2O <=> AMP (R00191, EC 3.1.4.17, 3.1.4.53). Catalysed by cAMP-specific phosphodiesterase 4: 127860766, 127860825; dual 3',5'-cyclic-AMP and -GMP phosphodiesterase 11: 127859755; calcium/calmodulin-dependent 3',5'-cyclic nucleotide phosphodiesterase: 127847823; high affinity cAMP-specific and IBMX-insensitive 3',5'-cyclic phosphodiesterase 8: 127876904, 127876905; cAMP and cAMP-inhibited cGMP 3',5'-cyclic phosphodiesterase 10: 127874185, 127876336, 127876337; cGMP-inhibited 3',5'-cyclic phosphodiesterase A: 127853988.
GMP => IMP. IMP + Ammonia + NADP+ <=> GMP + NADPH + H+ (R01134, EC 1.7.1.7). Catalysed by GMP reductase: 127846707, 127846708.
Guanine => GMP. GMP + Diphosphate <=> Guanine + 5-Phospho-alpha-D-ribose 1-diphosphate (R01229, EC 2.4.2.8). Catalysed by hypoxanthine phosphoribosyltransferase: 127855547.
GDP => GMP. GDP + H2O <=> GMP + Orthophosphate (R00328, EC 3.6.1.5, 3.6.1.6). Catalysed by apyrase: 127842415; ectonucleoside triphosphate diphosphohydrolase 5/6: 127873791; soluble calcium-activated nucleotidase 1: 127868691.
dGTP => dGMP. dGTP + H2O <=> dGMP + Diphosphate (R01855, EC 3.6.1.-). Catalysed by XTP/dITP diphosphohydrolase: 127874495, 127874496, 127874497.
dGMP <=> Deoxyguanosine. dGMP + H2O <=> Deoxyguanosine + Orthophosphate (R01968, EC 3.1.3.5, 3.1.3.89). Catalysed by 5'-nucleotidase: 127843595, 127848211, 127868164, 127840975; 5'-deoxynucleotidase: 127864535; 5'-nucleotidase: 127850985, 127851399, 127851715.
Deoxyguanosine <=> dGMP. ATP + Deoxyguanosine <=> ADP + dGMP (R01967, EC 2.7.1.145). Catalysed by deoxynucleoside kinase: 127865105.
dGMP <=> dGDP. ATP + dGMP <=> ADP + dGDP (R02090, EC 2.7.4.8). Catalysed by guanylate kinase: 127847589.
N6-Succino-2-amino-2'-deoxyadenylate => dZMP. N6-Succino-2-amino-2'-deoxyadenylate <=> dZMP + Fumarate (R12851, EC 4.3.2.2). Catalysed by adenylosuccinate lyase: 127866402.
dZMP => dZDP. dZMP + ATP <=> dZDP + ADP (R12852, EC 2.7.4.8). Catalysed by guanylate kinase: 127847589.
dZDP => dZTP. dZDP + ATP <=> dZTP + ADP (R12853, EC 2.7.4.6). Catalysed by nucleoside-diphosphate kinase: 127872330, 127833368, 127876784, 127876898.
Deoxyguanosine <=> Guanine. Deoxyguanosine + Orthophosphate <=> Guanine + 2-Deoxy-D-ribose 1-phosphate (R01969, EC 2.4.2.1). Catalysed by purine-nucleoside phosphorylase: 127882011.
GTP => GDP. GTP + H2O <=> GDP + Orthophosphate (R00335, EC 3.6.1.5). Catalysed by apyrase: 127842415.
Guanosine 3',5'-bis(diphosphate) <=> GDP. Guanosine 3',5'-bis(diphosphate) + H2O <=> GDP + Diphosphate (R00336, EC 3.1.7.2). Catalysed by guanosine-3',5'-bis(diphosphate) 3'-pyrophosphohydrolase: 127831850.
GTP => 3',5'-Cyclic GMP. GTP <=> 3',5'-Cyclic GMP + Diphosphate (R00434, EC 4.6.1.1, 4.6.1.2). Catalysed by guanylate cyclase, other: 127871184, 127871189, 127832370, 127858744; adenylate cyclase 1: 127855248; adenylate cyclase 2: 127845643; adenylate cyclase 6: 127854424; adenylate cyclase 9: 127879231; adenylate cyclase 10: 127856920; guanylate cyclase soluble subunit alpha: 127879203; guanylate cyclase soluble subunit beta: 127846747, 127835798, 127835807, 127879156; guanylate cyclase 2F: 127834295; atrial natriuretic peptide receptor 1: 127844182, 127846000, 127846134, 127867686, 127831369, 127831476, 127831485, 127831623, 127853729, 127856545, 127857460, 127857462, 127840511, 127878245, 127878872, 127842513; atrial natriuretic peptide receptor 2: 127864494, 127861597, 127861598, 127861695, 127861951.
3',5'-Cyclic GMP => GMP. 3',5'-Cyclic GMP + H2O <=> GMP (R01234, EC 3.1.4.17, 3.1.4.35). Catalysed by dual 3',5'-cyclic-AMP and -GMP phosphodiesterase 11: 127859755; calcium/calmodulin-dependent 3',5'-cyclic nucleotide phosphodiesterase: 127847823; retinal rod rhodopsin-sensitive cGMP 3',5'-cyclic phosphodiesterase subunit delta: 127871630; high affinity cGMP-specific 3',5'-cyclic phosphodiesterase 9: 127831836, 127860226; cGMP-specific 3',5'-cyclic phosphodiesterase: 127868839; cGMP-specific 3',5'-cyclic phosphodiesterase, invertebrate: 127871152; cAMP and cAMP-inhibited cGMP 3',5'-cyclic phosphodiesterase 10: 127874185, 127876336, 127876337; cGMP-inhibited 3',5'-cyclic phosphodiesterase A: 127853988.
GTP => P1,P4-Bis(5'-guanosyl) tetraphosphate. P1,P4-Bis(5'-guanosyl) tetraphosphate + H2O <=> GTP + GMP (R01232, EC 3.6.1.17). Catalysed by bis(5'-nucleosidyl)-tetraphosphatase: 127877637.
ITP => IDP. ITP + H2O <=> IDP + Orthophosphate (R00719, EC 3.6.1.5). Catalysed by apyrase: 127842415.
IDP <=> ITP. ATP + IDP <=> ADP + ITP (R00722, EC 2.7.4.6). Catalysed by nucleoside-diphosphate kinase: 127872330, 127833368, 127876784, 127876898; adenylate/nucleoside-diphosphate kinase: 127851448.
ITP => IMP. ITP + H2O <=> IMP + Diphosphate (R00720, EC 3.6.1.66). Catalysed by XTP/dITP diphosphohydrolase: 127874495, 127874496, 127874497.
IDP => IMP. IDP + H2O <=> IMP + Orthophosphate (R00961, EC 3.6.1.5, 3.6.1.6). Catalysed by apyrase: 127842415; ectonucleoside triphosphate diphosphohydrolase 5/6: 127873791; soluble calcium-activated nucleotidase 1: 127868691.
ADP-ribose => D-Ribose 5-phosphate. ADP-ribose + H2O <=> AMP + D-Ribose 5-phosphate (R01054, EC 3.6.1.13, 3.6.1.53). Catalysed by manganese-dependent ADP-ribose/CDP-alcohol diphosphatase: 127868753; ADP-ribose diphosphatase / 8-oxo-dGDP phosphatase / ADP-D-ribose pyrophosphorylase: 127881839; ADP-ribose diphosphatase: 127837078, 127840352.
alpha-D-Ribose 1-phosphate <=> D-Ribose 5-phosphate (R01057, EC 5.4.2.2, 5.4.2.7). Catalysed by phosphoglucomutase / phosphopentomutase: 127877249, 127877771.
P1,P4-Bis(5'-xanthosyl) tetraphosphate => XTP. P1,P4-Bis(5'-xanthosyl) tetraphosphate + H2O <=> XTP + Xanthosine 5'-phosphate (R02805, EC 3.6.1.17). Catalysed by bis(5'-nucleosidyl)-tetraphosphatase: 127877637.
XTP => Xanthosine 5'-phosphate. XTP + H2O <=> Xanthosine 5'-phosphate + Diphosphate (R02720, EC 3.6.1.66). Catalysed by XTP/dITP diphosphohydrolase: 127874495, 127874496, 127874497.
dIDP <=> dITP. ATP + dIDP <=> ADP + dITP (R03530, EC 2.7.4.6). Catalysed by nucleoside-diphosphate kinase: 127872330, 127833368, 127876784, 127876898; adenylate/nucleoside-diphosphate kinase: 127851448.
dITP => 2'-Deoxyinosine 5'-phosphate. dITP + H2O <=> 2'-Deoxyinosine 5'-phosphate + Diphosphate (R03531, EC 3.6.1.66). Catalysed by XTP/dITP diphosphohydrolase: 127874495, 127874496, 127874497.
Sulfate => Adenylyl sulfate. ATP + Sulfate <=> Diphosphate + Adenylyl sulfate (R00529, EC 2.7.7.4). Catalysed by 3'-phosphoadenosine 5'-phosphosulfate synthase: 127866743.
Adenylyl sulfate => 3'-Phosphoadenylyl sulfate. ATP + Adenylyl sulfate <=> ADP + 3'-Phosphoadenylyl sulfate (R00509, EC 2.7.1.25). Catalysed by 3'-phosphoadenosine 5'-phosphosulfate synthase: 127866743.

[Modules complete in this genome]
De novo purine biosynthesis, PRPP + glutamine => IMP (M00048)
Adenine ribonucleotide biosynthesis, IMP => ADP,ATP (M00049)
Guanine ribonucleotide biosynthesis, IMP => GDP,GTP (M00050)
Deoxyribonucleotide biosynthesis, ADP/GDP/CDP/UDP => dATP/dGTP/dCTP/dUTP (M00053)
PRPP biosynthesis, ribose-5P => PRPP (M00005)
Guanine ribonucleotide degradation, GMP => Urate (M00959)
Adenine ribonucleotide degradation, AMP => Urate (M00958)
